Organism: Marchantia polymorpha
Source: MapMan bin assignment (PLAZA 5.0)

Genes assigned to this bin (1):
- Mapoly0045s0063

MapMan bin: Protein homeostasis > proteolysis > metallopeptidase activities > carboxypeptidase activities > M14-class carboxypeptidase
Identifier: 19.4.5.7.1
Parent bin: Protein homeostasis > proteolysis > metallopeptidase activities > carboxypeptidase activities
